1891186.3 (emmamglass/ProbioticsAndWomensHealth): Nitrotoluene degradation
Organism: Vibrio aphrogenes
3 reactions and 3 genes.
The model file names no subsystems; reactions are grouped by the subsystem or pathway that their identifiers have in BiGG, VMH, KEGG or MetaCyc, so a group may be only a fragment of its pathway.
Identifiers like spsw:Sps_04558 are KEGG genes, often of other species, which seem to stand in for this genome's matching genes.

1. rxn07804 (rxn07804_c), EC 1.-.-.-
   Trinitrotoluene + 2 NADPH + 2 H+ <-> 4-Hydroxylamino-2,6-dinitrotoluene + H2O + 2 NADP  (cytosol)
   Genes: spsw:Sps_04558 or awd:AWOD_II_0078 or vhr:AL538_25870

2. rxn07807 (rxn07807_c), EC 1.-.-.-
   2 NADH + 2 H+ + Trinitrotoluene <-> H2O + 2 NAD + 4-Hydroxylamino-2,6-dinitrotoluene  (cytosol)
   Genes: spsw:Sps_04558 or awd:AWOD_II_0078 or vhr:AL538_25870

3. rxn07832 (rxn07832_c), EC 1.-.-.-
   2 NADH + 2 H+ + Trinitrotoluene <-> 2-Hydroxylamino-4,6-dinitrotoluene + H2O + 2 NAD  (cytosol)
   Genes: spsw:Sps_04558 or awd:AWOD_II_0078 or vhr:AL538_25870

Genes: spsw:Sps_04558, awd:AWOD_II_0078, vhr:AL538_25870